Pentose phosphate pathway in Campylobacter gracilis RM3268

Class: Carbohydrate degradation. Proteins placed by automatic annotation (unreviewed entries).

Sub-pathway: D-glyceraldehyde 3-phosphate and beta-D-fructose 6-phosphate from D-ribose 5-phosphate and D-xylulose 5-phosphate (non-oxidative stage)
Step 2 of 3: transaldolase (EC 2.2.1.2). Genes: tal (CAMGR0001_2546, C8PEQ7)
  D-sedoheptulose 7-phosphate + D-glyceraldehyde 3-phosphate = D-erythrose 4-phosphate + beta-D-fructose 6-phosphate [RHEA:17053]
